# Butanoate metabolism - Actinomadura madurae
KEGG pathway amaz00650
Organism: Actinomadura madurae (Prokaryotes > Bacteria > Actinomycetota > Actinomadura)
Derived from the reference map by orthology, which does not show that the pathway is active here.
Class: Metabolism > Carbohydrate metabolism

## GABA (gamma-Aminobutyrate) shunt (module M00027, complete in this genome)
(1) L-Glutamate => 4-Aminobutanoate. L-Glutamate <=> 4-Aminobutanoate + CO2 (R00261, EC 4.1.1.15). Catalysed by glutamate decarboxylase: LUW76_38315.
(2) 4-Aminobutanoate <=> Succinate semialdehyde. 4-Aminobutanoate + 2-Oxoglutarate <=> Succinate semialdehyde + L-Glutamate (R01648, EC 2.6.1.19). Catalysed by 4-aminobutyrate aminotransferase: LUW76_39655, LUW76_08795; 4-aminobutyrate aminotransferase / (S)-3-amino-2-methylpropionate transaminase / 5-aminovalerate transaminase: gabT (LUW76_13275).
(3) Succinate semialdehyde => Succinate. Succinate semialdehyde + NAD+ + H2O <=> Succinate + NADH + H+ (R00713, EC 1.2.1.16). Catalysed by succinate-semialdehyde dehydrogenase / glutarate-semialdehyde dehydrogenase: LUW76_44940, LUW76_45635, LUW76_01700, LUW76_28190, LUW76_31785. Alternatively: Succinate semialdehyde + NADP+ + H2O <=> Succinate + NADPH + H+ (R00714, EC 1.2.1.16, 1.2.1.79). Catalysed by succinate-semialdehyde dehydrogenase / glutarate-semialdehyde dehydrogenase: LUW76_44940, LUW76_45635, LUW76_01700, LUW76_28190, LUW76_31785.

## Ketone body biosynthesis, acetyl-CoA => acetoacetate/3-hydroxybutyrate/acetone (module M00088, partly present)
(1) Acetyl-CoA <=> Acetoacetyl-CoA. 2 Acetyl-CoA <=> CoA + Acetoacetyl-CoA (R00238, EC 2.3.1.9). Catalysed by acetyl-CoA C-acetyltransferase: LUW76_38150, LUW76_45225, LUW76_47015, LUW76_05870, LUW76_06080, LUW76_06230, LUW76_16640, LUW76_17505, LUW76_20490, LUW76_32755, LUW76_35085.
(2) Acetoacetyl-CoA + Acetyl-CoA => (S)-3-Hydroxy-3-methylglutaryl-CoA. Reaction R01978. No gene is listed for this step.
(3) (S)-3-Hydroxy-3-methylglutaryl-CoA => Acetoacetate + Acetyl-CoA. (S)-3-Hydroxy-3-methylglutaryl-CoA <=> Acetyl-CoA + Acetoacetate (R01360, EC 4.1.3.4). Catalysed by hydroxymethylglutaryl-CoA lyase: LUW76_43750, LUW76_44930, LUW76_45855.
(4) Acetoacetate <=> (R)-3-Hydroxybutanoate. (R)-3-Hydroxybutanoate + NAD+ <=> Acetoacetate + NADH + H+ (R01361, EC 1.1.1.30). Catalysed by 3-hydroxybutyrate dehydrogenase: LUW76_09955, LUW76_11620.
(5) From the product of step 3: Acetoacetate => Acetone. Reaction R01366. No gene is listed for this step.

## Further reactions
- Acetoacetate => Acetoacetyl-CoA. ATP + Acetoacetate + CoA <=> AMP + Diphosphate + Acetoacetyl-CoA (R01357, EC 6.2.1.16). Catalysed by acetoacetyl-CoA synthetase: LUW76_45840, LUW76_15095, LUW76_17810, LUW76_26855.
- Propan-2-ol <=> Acetone. Propan-2-ol + NAD+ <=> Acetone + NADH + H+ (R10703, EC 1.1.1.-). Catalysed by alcohol dehydrogenase: LUW76_44220, LUW76_09765.
- Succinate <=> Fumarate. Quinone + Succinate <=> Hydroquinone + Fumarate (R02164, EC 1.3.5.1). Catalysed by succinate dehydrogenase flavoprotein subunit: LUW76_16075, LUW76_22370; succinate dehydrogenase iron-sulfur subunit: LUW76_16015, LUW76_16070, LUW76_22375; succinate dehydrogenase cytochrome b subunit: LUW76_16005, sdhC (LUW76_22365).
- Pyruvate => Acetyl-CoA. Acetyl-CoA + Formate <=> CoA + Pyruvate (R00212, EC 2.3.1.54). Catalysed by formate C-acetyltransferase: pflB (LUW76_09630).
- Pyruvate => (S)-2-Acetolactate. (S)-2-Acetolactate + CO2 <=> 2 Pyruvate (R00226, EC 2.2.1.6). Catalysed by acetolactate synthase I/II/III large subunit: LUW76_38810, LUW76_13585, LUW76_20230, LUW76_24375, LUW76_29355, LUW76_34500; acetolactate synthase I/III small subunit: ilvN (LUW76_38815), LUW76_34700.
- (R)-Acetoin <=> (R,R)-Butane-2,3-diol. (R,R)-Butane-2,3-diol + NAD+ <=> (R)-Acetoin + NADH + H+ (R02946, EC 1.1.1.4). Catalysed by (R,R)-butanediol dehydrogenase / meso-butanediol dehydrogenase / diacetyl reductase: LUW76_34445.
- Diacetyl => (R)-Acetoin. (R)-Acetoin + NAD+ <=> Diacetyl + NADH + H+ (R02855, EC 1.1.1.303). Catalysed by (R,R)-butanediol dehydrogenase / meso-butanediol dehydrogenase / diacetyl reductase: LUW76_34445.
- Diacetyl => (S)-Acetoin. Diacetyl + NADH + H+ <=> (S)-Acetoin + NAD+ (R09078, EC 1.1.1.304). Catalysed by meso-butanediol dehydrogenase / (S,S)-butanediol dehydrogenase / diacetyl reductase: LUW76_25585.
- (S)-Acetoin <=> (S,S)-Butane-2,3-diol. (S,S)-Butane-2,3-diol + NAD+ <=> (S)-Acetoin + NADH + H+ (R03707, EC 1.1.1.76). Catalysed by meso-butanediol dehydrogenase / (S,S)-butanediol dehydrogenase / diacetyl reductase: LUW76_25585.
- Pyruvate => Acetyl-CoA. 2 Reduced ferredoxin + Acetyl-CoA + CO2 + 2 H+ <=> 2 Oxidized ferredoxin + Pyruvate + CoA (R01196, EC 1.2.7.11). Catalysed by 2-oxoglutarate/2-oxoacid ferredoxin oxidoreductase subunit alpha: LUW76_30770; 2-oxoglutarate/2-oxoacid ferredoxin oxidoreductase subunit beta: LUW76_30765.
- Butanal => Butanoyl-CoA. Butanal + CoA + NAD+ <=> Butanoyl-CoA + NADH + H+ (R01172, EC 1.2.1.10). Catalysed by acetaldehyde dehydrogenase: LUW76_04915.
- Crotonoyl-CoA <=> (S)-3-Hydroxybutanoyl-CoA. (S)-3-Hydroxybutanoyl-CoA <=> Crotonoyl-CoA + H2O (R03026, EC 4.2.1.150, 4.2.1.17). Catalysed by enoyl-CoA hydratase: LUW76_08670, LUW76_38675, LUW76_37150; short-chain-enoyl-CoA hydratase: LUW76_44700.
- (S)-3-Hydroxybutanoyl-CoA <=> Acetoacetyl-CoA. (S)-3-Hydroxybutanoyl-CoA + NADP+ <=> Acetoacetyl-CoA + NADPH + H+ (R01976, EC 1.1.1.157). Catalysed by 3-hydroxybutyryl-CoA dehydrogenase: LUW76_06180, LUW76_24510, LUW76_35050, LUW76_35055.
- Crotonoyl-CoA => Butanoyl-CoA. Butanoyl-CoA + NADP+ <=> Crotonoyl-CoA + NADPH + H+ (R09738, EC 1.3.1.86). Catalysed by crotonyl-CoA reductase: ccrA (LUW76_28265).
- (R)-3-Hydroxybutanoyl-CoA <=> Poly-beta-hydroxybutyrate. n (R)-3-Hydroxybutanoyl-CoA <=> Poly-beta-hydroxybutyrate + n CoA (R04254, EC 2.3.1.304). Catalysed by poly[(R)-3-hydroxyalkanoate] polymerase subunit PhaC: LUW76_11365.
- Maleic acid <=> Fumarate (R01087, EC 5.2.1.1). Catalysed by maleate isomerase: LUW76_08780.
- meso-2,3-Butanediol <=> (S)-Acetoin. meso-2,3-Butanediol + NAD+ <=> (S)-Acetoin + NADH + H+ (R10504, EC 1.1.1.-). Catalysed by (R,R)-butanediol dehydrogenase / meso-butanediol dehydrogenase / diacetyl reductase: LUW76_34445.
- meso-2,3-Butanediol <=> (R)-Acetoin. meso-2,3-Butanediol + NAD+ <=> (R)-Acetoin + NADH + H+ (R10505, EC 1.1.1.-). Catalysed by meso-butanediol dehydrogenase / (S,S)-butanediol dehydrogenase / diacetyl reductase: LUW76_25585.

## Modules complete in this genome
- GABA (gamma-Aminobutyrate) shunt (M00027)
